Oxidative phosphorylation in Actinomarinicola tropica

Class: Energy metabolism. Proteins placed by automatic annotation (unreviewed entries).

Member: cytochrome-c oxidase (EC 7.1.1.9). Genes: ctaD (GH723_17380, A0A5Q2RU33)
  4 Fe(II)-[cytochrome c] + O2 + 8 H(+)(in) = 4 Fe(III)-[cytochrome c] + 2 H2O + 4 H(+)(out) [RHEA:11436]
